Pathway: Motor proteins - Lotus japonicus
KEGG pathway lja04814
Organism: Lotus japonicus (Eukaryotes > Plants > Eudicots > Pea family)
Genes are placed on KEGG's reference pathway by orthology. The organism may not use every step.
Class: Cellular Processes > Cell motility

## Genes
  Lj0g3v0199139.2: - [K10418]
  Lj1g3v3443700.1: - [K10418]
  Lj1g3v1596900.1: - [K10418]
  Lj0g3v0152989.1: - [K10418]
  Lj3g3v0235160.1: - [K10418]
  Lj0g3v0107629.1: - [K10418]
  Lj0g3v0318559.1: - [K10418]
  Lj2g3v3034030.1: - [K10418]
  Lj6g3v1465040.1: - [K10418]
  Lj5g3v1889450.1: - [K10365]
  Lj1g3v2095980.1: - [K07374]
  Lj1g3v3975290.1: - [K07374]
  Lj4g3v2604350.1: - [K07374]
  Lj5g3v2065190.1: - [K07374]
  Lj6g3v1629640.1: - [K07375]
  Lj0g3v0212479.1: - [K07375]
  Lj5g3v2013620.1: - [K07375]
  Lj2g3v0661570.1: - [K07375]
  Lj1g3v4093380.1: - [K07375]
  Lj4g3v2951260.1: - [K07375]
  Lj4g3v2951260.2: - [K07375]
  Lj1g3v3244640.1: - [K10389]
  Lj1g3v3244640.2: - [K10389]
  Lj0g3v0257789.1: - [K10389]
  Lj0g3v0257789.2: - [K10389]
  Lj1g3v4718520.1: - [K10398]
  Lj1g3v4718520.2: - [K10398]
  Lj0g3v0325889.1: - [K10398]
  Lj0g3v0325889.2: - [K10398]
  Lj5g3v1176870.1: - [K10398]
  Lj5g3v0614990.1: - [K10398]
  Lj1g3v2141150.1: - [K11498]
  Lj0g3v0129529.1: - [K11498]
  Lj2g3v1707580.1: - [K11498]
  Lj2g3v1707580.2: - [K11498]
  Lj1g3v3356570.1: - [K11498]
  Lj1g3v3356570.2: - [K11498]
  Lj1g3v3370950.1: - [K11498]
  Lj1g3v4372240.1: - [K11498]
  Lj1g3v4372240.2: - [K11498]
  Lj5g3v0931330.1: - [K11498]
  Lj3g3v3386730.1: - [K11498]
  Lj3g3v3386730.2: - [K11498]
  Lj4g3v2215240.1: - [K11498]
  Lj4g3v2215240.2: - [K11498]
  Lj5g3v0322410.1: - [K11498]
  Lj3g3v3376200.1: - [K11498]
  Lj1g3v3022260.2: - [K26157]
  Lj4g3v1774710.1: - [K26157]
  Lj1g3v3457470.1: - [K10403]
  Lj2g3v0370410.1: - [K10403]
  Lj2g3v0370410.2: - [K10403]
  Lj3g3v1297020.1: - [K10400]
  Lj4g3v2575010.1: - [K10400]
  Lj4g3v0548830.1: - [K10400]
  Lj4g3v2250190.1: - [K10400]
  Lj4g3v0548830.2: - [K10400]
  Lj6g3v0802330.2: - [K10400]
  Lj0g3v0211939.1: - [K10393]
  Lj3g3v0234070.1: - [K10393]
  Lj0g3v0344519.1: - [K10393]
  Lj1g3v4129300.1: - [K10393]
  Lj6g3v1449690.1: - [K10393]
  Lj6g3v1449690.2: - [K10393]
  Lj6g3v2168620.1: - [K10405; EC 5.6.1.4]
  Lj6g3v2168620.2: - [K10405; EC 5.6.1.4]
  Lj3g3v1013210.1: - [K10405; EC 5.6.1.4]
  Lj4g3v0423010.1: - [K10405; EC 5.6.1.4]
  Lj1g3v2267150.1: - [K10406]
  Lj2g3v1457550.1: - [K10406]
  Lj2g3v1457550.2: - [K10406]
  Lj2g3v1457550.3: - [K10406]
  Lj2g3v1457550.4: - [K10406]
  Lj1g3v3105120.1: - [K10406]
  Lj3g3v0105880.1: - [K10406]
  Lj3g3v0105880.2: - [K10406]
  Lj0g3v0212369.1: - [K10406]
  Lj0g3v0212369.2: - [K10406]
  Lj4g3v3099270.1: - [K10406]
  Lj0g3v0348329.1: - [K10406]
  Lj0g3v0348329.2: - [K10406]
  Lj2g3v3319090.1: - [K10406]
  Lj2g3v3319090.2: - [K10406]
  Lj1g3v4865360.1: - [K10406]
  Lj1g3v4865360.2: - [K10406]
  Lj1g3v4865360.3: - [K10406]
  Lj3g3v0989840.1: - [K10406]
  Lj1g3v4931580.1: - [K10406]
  Lj1g3v4765240.1: - [K10406]
  Lj5g3v1494680.1: - [K10406]
  Lj4g3v2962370.1: - [K10406]
  Lj5g3v1602360.1: - [K10406]
  Lj5g3v1602360.2: - [K10406]
  Lj5g3v1602360.3: - [K10406]
  Lj0g3v0164519.1: - [K10355]
  Lj1g3v2941900.1: - [K10355]
  Lj1g3v2941900.2: - [K10355]
  Lj1g3v3172220.1: - [K10355]
  Lj1g3v4317710.1: - [K10355]
  Lj1g3v4317710.2: - [K10355]
  Lj4g3v2754400.1: - [K10355]
  Lj0g3v0331569.1: - [K10355]
  Lj1g3v1276980.1: - [K10355]
  Lj1g3v1276980.2: - [K10355]
  Lj1g3v3172220.2: - [K10355]
  Lj2g3v0916200.1: - [K10355]
  Lj2g3v0916200.2: - [K10355]
  Lj3g3v3200800.1: - [K10355]
  Lj5g3v0921310.1: - [K10355]
  Lj6g3v2222130.1: - [K10355]
